AGORA2 Clostridium stercorarium subsp thermolacticum DSM 2910: Vitamin B12 metabolism
Organism: Clostridium stercorarium subsp thermolacticum DSM 2910
7 reactions and 2 genes.

1. Cobinamide adenyltransferase, EC 2.5.1.17
   ATP + Cobinamide + proton <=> Adenosyl cobinamide + triphosphate(5-)  (cytosol)
   Genes: CSTERTH_RS07265
   MetaNetX MNXR81868

2. Adenosyl cobinamide kinase (GTP), EC 2.7.1.156
   Adenosyl cobinamide + GTP => Adenosyl cobinamide phosphate + GDP + proton  (cytosol)
   MetaNetX MNXR85460

3. Adenosyl cobinamide phosphate guanyltransferase, EC 2.7.1.156
   Adenosyl cobinamide phosphate + GTP + proton => Adenosine-GDP-cobinamide + Diphosphate  (cytosol)
   MetaNetX MNXR356

4. Adenosylcobalamin 5-phosphate synthase, EC 3.1.3.73
   Adenosine-GDP-cobinamide + N1-(alpha-D-ribosyl)-5,6-dimethylbenzimidazole => Adenosylcobalamin + GMP + proton  (cytosol)
   MetaNetX MNXR81563

5. Oxygen Independent coproporphyrinogen-III oxidase, EC 1.3.99.22
   2 S-Adenosyl-L-methionine + Coproporphyrinogen III => 2 Carbon dioxide + 2 5-Deoxyadenosine + 2 L-methionine + Protoporphyrinogen IX  (cytosol)
   MetaNetX MNXR1273

6. cob(I)yrinic acid a,c-diamide adenosyltransferase, EC 2.5.1.17
   ATP + Cob(I)yrinate a,c diamide + proton => Adenosyl cobyrinate diamide + triphosphate(5-)  (cytosol)
   Genes: CSTERTH_RS07265
   MetaNetX MNXR82082

7. alpha-ribazole 5-phosphate phosphatase, EC 3.1.3.-
   N1-(5-Phospho-alpha-D-ribosyl)-5,6-dimethylbenzimidazole + Water => hydrogenphosphate + N1-(alpha-D-ribosyl)-5,6-dimethylbenzimidazole  (cytosol)
   Genes: CSTERTH_RS02965
   MetaNetX MNXR4671

Genes: CSTERTH_RS07265, CSTERTH_RS02965